MapMan bin: Protein homeostasis > autophagy > phagophore expansion > membrane shuttling > ATG9-2-18 membrane-recruiting complex > component ATG9
Species: Triticum turgidum
Database: MapMan bin assignment (PLAZA 5.0)
Identifier: 19.3.3.5.1.1
Parent bin: Protein homeostasis > autophagy > phagophore expansion > membrane shuttling > ATG9-2-18 membrane-recruiting complex

Genes assigned to this bin (2):
- TRITD4Av1G034010
- TRITD4Bv1G135880
